RNA processing > RNA modification > mRNA polyadenylation > Cleavage and Polyadenylation Specificity Factor (CPSF) complex > component CPSF160/Yhh1
Zea mays, MapMan bin assignment (MapMan store resource 537)

Identifier: 16.2.2.2.1
Parent bin: RNA processing > RNA modification > mRNA polyadenylation > Cleavage and Polyadenylation Specificity Factor (CPSF) complex

Genes assigned to this bin (1):
- LOC103648775 (probable cleavage and polyadenylation specificity factor subunit 1)
